Secondary metabolism > phenolics > flavonoid biosynthesis > aurones
Fragaria vesca, MapMan bin assignment (PLAZA 5.0)

Identifier: 9.2.2.8
Parent bin: Secondary metabolism > phenolics > flavonoid biosynthesis
Child terms with annotated genes: Secondary metabolism > phenolics > flavonoid biosynthesis > aurones > aureusidin synthase (6)

Secondary metabolism > phenolics > flavonoid biosynthesis > aurones > aureusidin synthase (6):
FvH4_3g04660 FvH4_3g04670 FvH4_2g09060 FvH4_6g20570 FvH4_3g02000 FvH4_3g04680
